Curtobacterium sp. MCSS17_007
=============================

Carbohydrate-active enzymes of this genome, by CAZy family (locus or protein name [GenBank protein]).
Taxonomy ID: 2175646
Lineage: cellular organisms; Bacteria; Bacillati; Actinomycetota; Actinomycetes; Micrococcales; Microbacteriaceae; Curtobacterium; unclassified Curtobacterium
Glycoside Hydrolases (GH) in 50 proteins; GlycosylTransferases (GT) in 50 proteins; Polysaccharide Lyases (PL) in 1 proteins; Carbohydrate Esterases (CE) in 4 proteins; Carbohydrate-Binding Modules (CBM) in 9 proteins

GH1 (1): DEJ22_002025 [WIE77272.1]
GH2 (4): DEJ22_002130 [WIE76084.1]; DEJ22_005455 [WIE76705.1]; DEJ22_013495 [WIE75247.1]; DEJ22_001945 [WIE77270.1]
GH3 (2): DEJ22_013270 [WIE75213.1]; DEJ22_003270 [WIE77284.1]
GH4 (1): DEJ22_000820 (MelA) [WIE75836.1]
GH6 (2): DEJ22_007625 [WIE77112.1]; DEJ22_005065 [WIE76637.1]
GH8 (1): DEJ22_004410 [WIE76516.1]
GH10 (1): DEJ22_013015 [WIE75164.1]
GH13 (7): DEJ22_009130 [WIE74444.1]; DEJ22_004430 (TreY) [WIE76520.1]; DEJ22_009125 [WIE74443.1]; DEJ22_001530 [WIE75974.1]; DEJ22_011710 [WIE77227.1]; DEJ22_007995 (TreS) [WIE74241.1]; DEJ22_011855 [WIE77228.1]
GH15 (2): DEJ22_006265 [WIE76863.1]; DEJ22_001480 [WIE75964.1]
GH16 (1): DEJ22_006700 [WIE76940.1]
GH18 (1): DEJ22_012270 [WIE75026.1]
GH20 (2): DEJ22_006655 [WIE76931.1]; DEJ22_000195 [WIE75717.1]
GH26 (2): DEJ22_003180 (OpgC) [WIE76284.1]; DEJ22_006865 [WIE76970.1]
GH32 (1): DEJ22_003065 [WIE76261.1]
GH35 (1): DEJ22_011890 [WIE74952.1]
GH36 (4): DEJ22_005485 [WIE76711.1]; DEJ22_011555 [WIE74887.1]; DEJ22_005450 [WIE76704.1]; DEJ22_000790 [WIE75830.1]
GH38 (1): DEJ22_014165 [WIE75375.1]
GH42 (1): DEJ22_005445 [WIE76703.1]
GH51 (1): DEJ22_011960 [WIE74965.1]
GH55 (1): DEJ22_011745 [WIE74924.1]
GH65 (1): DEJ22_015050 [WIE75543.1]
GH81 (1): DEJ22_014915 [WIE75518.1]
GH114 (1): DEJ22_014875 [WIE75510.1]
GH127 (2): DEJ22_000900 [WIE75851.1]; DEJ22_011830 [WIE74941.1]
GHnc+CBM50 (1): DEJ22_001130 [WIE75895.1]
GT2 (15): DEJ22_012720 [WIE75107.1]; DEJ22_010125 [WIE74629.1]; DEJ22_006860 [WIE76969.1]; DEJ22_003170 [WIE76282.1]; DEJ22_004165 [WIE76471.1]; DEJ22_010135 [WIE74631.1]; DEJ22_014925 [WIE75520.1]; DEJ22_004390 [WIE76512.1]; DEJ22_010080 [WIE74620.1]; DEJ22_007260 [WIE77044.1]; DEJ22_010165 [WIE74636.1]; DEJ22_004420 [WIE76518.1]; DEJ22_004710 [WIE76570.1]; DEJ22_001295 [WIE75927.1]; DEJ22_002955 [WIE76240.1]
GT2+GTnc (1): DEJ22_010095 [WIE74623.1]
GT4 (16): DEJ22_005750 [WIE76763.1]; DEJ22_010345 [WIE74670.1]; DEJ22_002440 [WIE76142.1]; DEJ22_002075 [WIE76074.1]; DEJ22_007985 [WIE74240.1]; DEJ22_008015 (GlgA) [WIE74244.1]; DEJ22_010210 [WIE74645.1]; DEJ22_002080 [WIE76075.1]; DEJ22_002435 [WIE76141.1]; DEJ22_010130 [WIE74630.1]; DEJ22_007545 [WIE77096.1]; DEJ22_006540 [WIE76911.1]; DEJ22_010185 [WIE74640.1]; DEJ22_001995 [WIE76060.1]; DEJ22_002445 [WIE76143.1]; DEJ22_013000 [WIE75161.1]
GT9 (3): DEJ22_007525 [WIE77092.1]; DEJ22_007565 [WIE77100.1]; DEJ22_007555 [WIE77098.1]
GT20 (1): DEJ22_009860 (OtsA) [WIE74578.1]
GT28 (1): DEJ22_006155 (MurG) [WIE76841.1]
GT39 (1): DEJ22_012535 [WIE75073.1]
GT51 (3): DEJ22_012010 [WIE74975.1]; DEJ22_004270 [WIE76490.1]; DEJ22_010620 [WIE74721.1]
GT83 (1): DEJ22_012470 [WIE75060.1]
GT119 (2): DEJ22_006150 (FtsW) [WIE76840.1]; DEJ22_000095 [WIE75699.1]
GTnc (5): DEJ22_007510 [WIE77089.1]; DEJ22_010035 [WIE74611.1]; DEJ22_007550 [WIE77097.1]; DEJ22_010160 [WIE74635.1]; DEJ22_004175 [WIE76473.1]
PL31 (1): DEJ22_007270 (fragment) [WIE77046.1]
CE7 (1): DEJ22_003305 [WIE76306.1]
CE9 (2): DEJ22_014105 (NagA) [WIE75363.1]; DEJ22_000870 [WIE75846.1]
CE14 (1): DEJ22_003595 (McA) [WIE77285.1]
CBM35+GH39 (1): DEJ22_000905 [WIE75852.1]
CBM38+GH81+CBM32+CBM32+CBM32 (1): DEJ22_003075 [WIE76263.1]
CBM48+GH13 (4): DEJ22_000975 (GlgX) [WIE75865.1]; DEJ22_009135 (GlgB) [WIE74445.1]; DEJ22_004425 (TreZ) [WIE76519.1]; DEJ22_004435 (GlgX) [WIE76521.1]
CBM50+CBM50+CBM50+GH184 (1): DEJ22_006090 [WIE76828.1]